Ccin
Organism: Mus musculus (translated from human by orthology)
Evidence: text mining, prediction, high-throughput screens or automatic expansion of pathway diagrams; not curated as such by hand
Identifier: Q8CDE2
Protein name: Calicin

Text-mined or predicted regulation:
Transcription factors without a cited paper, each regulates transcription of Ccin: E2f1, Egr1, Tfap2c [PAZAR, DoRothEA confidence D]; Gata2 [HOCOMOCO, PAZAR, DoRothEA confidence C]